A KEGG organism pathway
Organism: Pseudomonas multiresinivorans (Prokaryotes > Bacteria > other Gammaproteobacteria > Pseudomonas)
Genes are placed on KEGG's reference pathway by orthology. The organism may not use every step.

[Reactions]
* Malonyl-CoA + Acyl-carrier protein => Malonyl-[acyl-carrier protein]. Malonyl-CoA + Acyl-carrier protein <=> CoA + Malonyl-[acyl-carrier protein] (R01626, EC 2.3.1.39). Catalysed by [acyl-carrier-protein] S-malonyltransferase: fabD (G4G71_20090).
* Apo-[acyl-carrier protein] => Acyl-carrier protein. CoA + Apo-[acyl-carrier protein] <=> Adenosine 3',5'-bisphosphate + Acyl-carrier protein (R01625, EC 2.7.8.7). Catalysed by enterobactin synthetase component D / holo-[acyl-carrier protein] synthase: G4G71_23490.

[Other genes on the map]
* /: holo-[acyl-carrier protein] synthase [EC:6.3.2.14 2.7.8.7]
* acpP (G4G71_20080): acyl carrier protein [K02078]

Name of this pathway: Mycolic acid biosynthesis - Pseudomonas multiresinivorans
KEGG pathway pmui00074
Class: Metabolism > Lipid metabolism
